Natural killer cell mediated cytotoxicity - Cercocebus atys (sooty mangabey)
KEGG pathway caty04650
Organism: Cercocebus atys (sooty mangabey) (Eukaryotes > Animals > Mammals > Primates)
The steps and any description are KEGG's general ones. This genome's genes are matched to them by orthology.
Class: Organismal Systems > Immune system

Natural killer (NK) cells are lymphocytes of the innate immune system that are involved in early defenses against both allogeneic (nonself) cells and autologous cells undergoing various forms of stress, such as infection with viruses, bacteria, or parasites or malignant transformation. Although NK cells do not express classical antigen receptors of the immunoglobulin gene family, such as the antibodies produced by B cells or the T cell receptor expressed by T cells, they are equipped with various receptors whose engagement allows them to discriminate between target and nontarget cells. Activating receptors bind ligands on the target cell surface and trigger NK cell activation and target cell lysis. However Inhibitory receptors recognize MHC class I molecules (HLA) and inhibit killing by NK cells by overruling the actions of the activating receptors. This inhibitory signal is lost when the target cells do not express MHC class I and perhaps also in cells infected with virus, which might inhibit MHC class I exprssion or alter its conformation. The mechanism of NK cell killing is the same as that used by the cytotoxic T cells generated in an adaptive immune response; cytotoxic granules are released onto the surface of the bound target cell, and the effector proteins they contain penetrate the cell membrane and induce programmed cell death.

Interactions and regulation (reference wiring, genes placed by orthology)
- The complex of KLRD1 + KLRC1 activates PTPN6 and PTPN11.
- PTPN11 inhibits VAV2/VAV3/VAV1, LCP2 and LAT/LAT2 by dephosphorylation.
- LCP2 activates GRB2.
- GRB2 activates SOS2/SOS1.
- SOS2/SOS1 activates HRAS/KRAS/NRAS.
- HRAS/KRAS/NRAS activates BRAF/RAF1/ARAF.
- BRAF/RAF1/ARAF activates MAP2K1/MAP2K2 by phosphorylation.
- MAP2K1/MAP2K2 activates MAPK1/MAPK3 by phosphorylation.
- MAPK1/MAPK3 acts indirectly on TNF, CSF2 and IFNG.
- IFNG activates IFNGR1/IFNGR2 and IFNAR1 group (IFNAR1, IFNAR2, IFNGR1, IFNGR2).
- IFNGR1/IFNGR2 acts indirectly on FAS.
- IFNAR1 group acts indirectly on TNFSF10.
- TNFSF10 activates TNFRSF10A/TNFRSF10B.
- VAV2/VAV3/VAV1 activates RAC1/RAC2/RAC3.
- RAC1/RAC2/RAC3 activates PAK1.
- PAK1 activates MAP2K1/MAP2K2 by phosphorylation.
- LAT/LAT2 activates GRB2.
- PTPN6 inhibits VAV2/VAV3/VAV1, LCP2 and LAT/LAT2 by dephosphorylation.
- ICAM1/ICAM2 activates the complex of ITGAL + ITGB2.
- ICAM1/ICAM2 activates the complex of ITGB2 + ITGAL.
- The complex of ITGB2 + ITGAL activates PTK2B and VAV2/VAV3/VAV1.
- PTK2B activates RAC1/RAC2/RAC3.
- LCK activates TYROBP by phosphorylation.
- TYROBP activates ZAP70 and SYK.
- TYROBP binds the complex of KLRD1 + 105588003 [KLRC2_3]/105588034 [KLRC2_3] and NCR2.
- SYK activates PIK3CD group (PIK3CD, PIK3CB, PIK3CA, PIK3R2, PIK3R3, PIK3R1) and SHC1 group (SHC1, SHC2, SHC3, SHC4, 105585292 [SHC1], 105585293 [SHC1]).
- SYK activates LCP2, LAT/LAT2 and LAT by phosphorylation.
- SHC1 group activates GRB2.
- PIK3CD group activates RAC1/RAC2/RAC3.
- LAT activates GRB2 and PLCG1/PLCG2.
- ZAP70 activates PIK3CD group and SHC1 group.
- ZAP70 activates LCP2, LAT/LAT2 and LAT by phosphorylation.
- SH3BP2 binds VAV2/VAV3/VAV1 and PLCG1/PLCG2.
- PLCG1/PLCG2 activates VAV2/VAV3/VAV1.
- 105574042 [IGH] group (105574042 [IGH], 105574050 [IGH], 105574052 [IGH], 105574060 [IGH], 105574071 [IGH], 105574077 [IGH], 105574081 [IGH], 105574082 [IGH], 105574084 [IGH], 105575920 [IGH], 105575923 [IGH], 105575925 [IGH], 105576625 [IGH], 105576626 [IGH], 105577130 [IGH], 105577139 [IGH], 105577141 [IGH], 105577142 [IGH], 105577143 [IGH], 105577144 [IGH], 105577151 [IGH], 105594283 [IGH]) activates 105589237 [FCGR3].
- FYN activates TYROBP, FCER1G and CD247 by phosphorylation.
- CD247 activates ZAP70 and SYK.
- CD247 binds NCR1, 105589237 [FCGR3] and NCR3.
- FCER1G activates ZAP70 and SYK.
- FCER1G binds NCR1, 105589237 [FCGR3] and NCR3.
- RAET1E group (RAET1E, RAET1G, 105588827 [RAET1], 105588838 [RAET1]) activates 105588001 [KLRK1].
- 105573467 [MIC]/105576629 [MIC]/105579290 [MIC] activates 105588001 [KLRK1].
- ULBP3 group (ULBP3, 105588829 [ULBP], 105588832 [ULBP], 105589019 [ULBP], 105589020 [ULBP], 105589023 [ULBP]) activates 105588001 [KLRK1].
- CD48 activates CD244.
- CD244 activates SH2D1B, SH2D1A and LAT.
- SH2D1A activates FYN.
- FYN activates CD244 by phosphorylation.
- HCST activates PLCG1/PLCG2, PIK3CD group and GRB2.
- HCST binds 105588001 [KLRK1].
- PPP3CA group (PPP3CA, PPP3CC, PPP3CB, PPP3R1, PPP3R2) activates NFATC2/NFATC1 by dephosphorylation.
- NFATC2/NFATC1 acts indirectly on TNF and CSF2.
- IFNG group (IFNG, IFNA8, IFNA2, IFNB1, 105591326 [IFNA], 105591330 [IFNA], 105591332 [IFNA], 105591336 [IFNA], 105591337 [IFNA], 105591338 [IFNA]) activates IFNAR1 group.
- FASLG activates FAS.
- GZMB activates CASP3/105593734 [CASP3] and BID.

Genes
- PIK3R2 (105571321): phosphatidylinositol 3-kinase regulatory subunit beta [K02649]
- PPP3CA (105571365): serine/threonine-protein phosphatase 2B catalytic subunit alpha isoform isoform X1 [K04348; EC 3.1.3.16]
- PTPN11 (105573167): tyrosine-protein phosphatase non-receptor type 11 isoform X1 [K07293; EC 3.1.3.48]
- NCR3 (105573458): natural cytotoxicity triggering receptor 3 isoform X1 [K06743]
- TNF (105573465): tumor necrosis factor [K03156]
- 105573467: MHC class I-related protein [K07985]
- 105574042: immunoglobulin heavy chain [K06856]
- 105574050: immunoglobulin heavy chain [K06856]
- 105574052: immunoglobulin heavy chain [K06856]
- 105574060: immunoglobulin heavy chain [K06856]
- 105574071: immunoglobulin heavy chain [K06856]
- 105574077: immunoglobulin heavy chain [K06856]
- 105574081: immunoglobulin heavy chain [K06856]
- 105574082: immunoglobulin heavy chain [K06856]
- 105574084: immunoglobulin heavy chain [K06856]
- IFNAR1 (105575378): interferon alpha/beta receptor 1 isoform X1 [K05130]
- IFNGR2 (105575379): interferon gamma receptor 2 [K05133]
- ITGB2 (105575545): integrin beta-2 isoform X1 [K06464]
- IFNAR2 (105575579): interferon alpha/beta receptor 2 [K05131]
- RAC2 (105575821): ras-related C3 botulinum toxin substrate 2 [K07860]
- 105575920: immunoglobulin heavy chain [K06856]
- 105575923: immunoglobulin heavy chain [K06856]
- 105575925: immunoglobulin heavy chain [K06856]
- PPP3R1 (105576501): calcineurin subunit B type 1 isoform X1 [K06268]
- 105576625: immunoglobulin heavy chain [K06856]
- 105576626: immunoglobulin heavy chain [K06856]
- 105576629: MHC class I-related protein [K07985]
- 105577130: immunoglobulin heavy chain [K06856]
- 105577139: immunoglobulin heavy chain [K06856]
- 105577141: immunoglobulin heavy chain [K06856]
- 105577142: immunoglobulin heavy chain [K06856]
- 105577143: immunoglobulin heavy chain [K06856]
- 105577144: immunoglobulin heavy chain [K06856]
- 105577151: immunoglobulin heavy chain [K06856]
- HRAS (105577198): GTPase HRas isoform X1 [K02833]
- GRB2 (105577731): growth factor receptor-bound protein 2 [K04364]
- HCST (105578199): hematopoietic cell signal transducer isoform X1 [K07988]
- TYROBP (105578201): TYRO protein tyrosine kinase-binding protein isoform X1 [K07992]
- PAK1 (105578700): serine/threonine-protein kinase PAK 1 isoform X1 [K04409; EC 2.7.11.1]
- PTK2B (105579176): protein-tyrosine kinase 2-beta isoform X1 [K05871; EC 2.7.10.2]
- TNFRSF10A (105579211): tumor necrosis factor receptor superfamily member 10A [K04722]
- TNFRSF10B (105579216): tumor necrosis factor receptor superfamily member 10B isoform X1 [K04722]
- PPP3CC (105579229): serine/threonine-protein phosphatase 2B catalytic subunit gamma isoform isoform X1 [K04348; EC 3.1.3.16]
- 105579290: MHC class I-related protein [K07985]
- SYK (105579756): tyrosine-protein kinase SYK [K05855; EC 2.7.10.2]
- VAV2 (105580524): guanine nucleotide exchange factor VAV2 isoform X1 [K05730]
- PIK3CD (105580892): phosphatidylinositol 4,5-bisphosphate 3-kinase catalytic subunit delta isoform isoform X1 [K00922; EC 2.7.1.153]
- FYN (105581387): tyrosine-protein kinase Fyn isoform X1 [K05703; EC 2.7.10.2]
- LCP2 (105581636): lymphocyte cytosolic protein 2 [K07361]
- NCR1 (105582735): natural cytotoxicity triggering receptor 1 isoform X1 [K06741]
- PTPN6 (105583047): tyrosine-protein phosphatase non-receptor type 6 isoform X1 [K05697; EC 3.1.3.48]
- ZAP70 (105583698): tyrosine-protein kinase ZAP-70 [K07360; EC 2.7.10.2]
- IFNB1 (105584002): interferon beta [K05415]
- SHC3 (105584282): SHC-transforming protein 3 isoform X1 [K17448]
- RAC1 (105584356): ras-related C3 botulinum toxin substrate 1 isoform X1 [K04392]
- KRAS (105585038): GTPase KRas isoform X1 [K07827]
- 105585292: SHC-transforming protein 1 [K06279]
- 105585293: SHC-transforming protein 1 [K06279]
- NFATC2 (105585377): nuclear factor of activated T-cells, cytoplasmic 2 isoform X1 [K17332]
- SH3BP2 (105585468): SH3 domain-binding protein 2 isoform X1 [K07984]
- RAF1 (105585803): RAF proto-oncogene serine/threonine-protein kinase isoform X1 [K04366; EC 2.7.11.1]
- PRKCB (105586076): protein kinase C beta type isoform X1 [K19662; EC 2.7.11.13]
- TNFSF10 (105586081): tumor necrosis factor ligand superfamily member 10 [K04721]
- SH2D1A (105586296): SH2 domain-containing protein 1A [K07990]
- PIK3CB (105586383): phosphatidylinositol 4,5-bisphosphate 3-kinase catalytic subunit beta isoform isoform X1 [K00922; EC 2.7.1.153]
- SOS2 (105586728): son of sevenless homolog 2 [K03099]
- FAS (105587157): tumor necrosis factor receptor superfamily member 6 [K04390]
- KLRD1 (105588000): natural killer cells antigen CD94 isoform X1 [K06516]
- 105588001: killer cell lectin-like receptor subfamily K member 1 [K06728]
- KLRC1 (105588002): NKG2-A/NKG2-B type II integral membrane protein [K06541]
- 105588003: killer cell lectin-like receptor subfamily C2/3 [K24233]
- 105588034: killer cell lectin-like receptor subfamily C2/3 [K24233]
- SHC4 (105588205): SHC-transforming protein 4 isoform X1 [K17449]
- VAV3 (105588248): guanine nucleotide exchange factor VAV3 isoform X1 [K05730]
- PLCG1 (105588401): 1-phosphatidylinositol 4,5-bisphosphate phosphodiesterase gamma-1 isoform X1 [K01116; EC 3.1.4.11]
- RAC3 (105588572): ras-related C3 botulinum toxin substrate 3 isoform X1 [K07861]
- RAET1E (105588826): NKG2D ligand 4 [K07987]
- 105588827: retinoic acid early transcript 1 [K07987]
- 105588829: UL16 binding protein [K07986]
- 105588832: UL16 binding protein [K07986]
- RAET1G (105588834): retinoic acid early transcript 1G protein [K07987]
- 105588838: retinoic acid early transcript 1 [K07987]
- ULBP3 (105588839): NKG2D ligand 3 [K07986]
- 105589019: UL16 binding protein [K07986]
- 105589020: UL16 binding protein [K07986]
- 105589023: UL16 binding protein [K07986]
- SH2D1B (105589224): SH2 domain-containing protein 1B [K07989]
- 105589237: low affinity immunoglobulin gamma Fc receptor III [K06463]
- FCER1G (105589248): high affinity immunoglobulin epsilon receptor subunit gamma isoform X1 [K07983]
- CD244 (105589267): natural killer cell receptor 2B4 isoform X1 [K06582]
- CD48 (105589271): CD48 antigen isoform X1 [K06479]
- PLCG2 (105589398): LOW QUALITY PROTEIN: 1-phosphatidylinositol 4,5-bisphosphate phosphodiesterase gamma-2 [K05859; EC 3.1.4.11]
- BRAF (105589671): serine/threonine-protein kinase B-raf isoform X1 [K04365; EC 2.7.11.1]
- ARAF (105590503): serine/threonine-protein kinase A-Raf [K08845; EC 2.7.11.1]
- ICAM2 (105590766): intercellular adhesion molecule 2 [K06523]
- BID (105591256): BH3-interacting domain death agonist isoform X1 [K04726]
- 105591326: interferon alpha [K05414]
- IFNA8 (105591327): interferon alpha-8 [K05414]
- IFNA2 (105591328): interferon alpha-2 [K05414]
- 105591330: interferon alpha [K05414]
- 105591332: interferon alpha [K05414]
- 105591336: interferon alpha [K05414]
- 105591337: interferon alpha [K05414]
- 105591338: interferon alpha [K05414]
- MAP2K2 (105591800): dual specificity mitogen-activated protein kinase kinase 2 isoform X1 [K04369; EC 2.7.12.2]
- VAV1 (105591875): proto-oncogene vav [K05730]
- SHC2 (105591876): LOW QUALITY PROTEIN: SHC-transforming protein 2 [K17447]
- NCR2 (105592021): LOW QUALITY PROTEIN: natural cytotoxicity triggering receptor 2 [K06742]
- PPP3R2 (105593014): calcineurin subunit B type 2 [K06268]
- LAT2 (105593344): linker for activation of T-cells family member 2 isoform X1 [K26356]
- SHC1 (105593504): SHC-transforming protein 1 isoform X1 [K06279]
- 105593734: LOW QUALITY PROTEIN: caspase-3-like [K02187; EC 3.4.22.56]
- 105594283: immunoglobulin heavy chain [K06856]
- PIK3R3 (105594576): phosphatidylinositol 3-kinase regulatory subunit gamma isoform X1 [K02649]
- LCK (105594825): tyrosine-protein kinase Lck isoform X1 [K05856; EC 2.7.10.2]
- PRKCG (105595654): protein kinase C gamma type [K19663; EC 2.7.11.13]
- NRAS (105596344): GTPase NRas isoform X1 [K07828]
- NFATC1 (105596502): nuclear factor of activated T-cells, cytoplasmic 1 isoform X1 [K04446]
- SOS1 (105597205): son of sevenless homolog 1 isoform X1 [K03099]
- PRF1 (105597281): perforin-1 isoform X1 [K07818]
- PPP3CB (105597329): serine/threonine-protein phosphatase 2B catalytic subunit beta isoform isoform X1 [K04348; EC 3.1.3.16]
- FASLG (105597557): tumor necrosis factor ligand superfamily member 6 [K04389]
- PIK3CA (105597716): LOW QUALITY PROTEIN: phosphatidylinositol 4,5-bisphosphate 3-kinase catalytic subunit alpha isoform [K00922; EC 2.7.1.153]
- CASP3 (105597738): caspase-3 [K02187; EC 3.4.22.56]
- MAPK1 (105598233): mitogen-activated protein kinase 1 [K04371; EC 2.7.11.24]
- LAT (105598543): linker for activation of T-cells family member 1 isoform X1 [K07362]
- MAPK3 (105598850): mitogen-activated protein kinase 3 [K04371; EC 2.7.11.24]
- PIK3R1 (105599262): phosphatidylinositol 3-kinase regulatory subunit alpha isoform X1 [K02649]
- PRKCA (105599331): protein kinase C alpha type isoform X1 [K02677; EC 2.7.11.13]
- CSF2 (105599730): granulocyte-macrophage colony-stimulating factor [K05427]
- ITGAL (105599804): LOW QUALITY PROTEIN: integrin alpha-L [K05718]
- CD247 (105600200): T-cell surface glycoprotein CD3 zeta chain isoform X1 [K06453]
- GZMB (105600215): granzyme B [K01353; EC 3.4.21.79]
- IFNGR1 (105600393): interferon gamma receptor 1 isoform X1 [K05132]
- IFNG (105600509): interferon gamma [K04687]
- MAP2K1 (105601165): dual specificity mitogen-activated protein kinase kinase 1 [K04368; EC 2.7.12.2]
- ICAM1 (105601438): intercellular adhesion molecule 1 [K06490]

Compounds on the reference map, across all species
Calcium cation; Diacylglycerol; D-myo-Inositol 1,4,5-trisphosphate; Phosphatidylinositol-3,4,5-trisphosphate

Related pathways
- MAPK signaling pathway; Calcium signaling pathway; Cytokine-cytokine receptor interaction; Apoptosis; JAK-STAT signaling pathway
